EMBL GEMs Gracilibacillus halophilus YIM C55 5: Nucleotide Metabolism
Organism: Gracilibacillus halophilus YIM C55 5
3 reactions and 3 genes.
The model file names no subsystems; reactions are grouped by the subsystem or pathway that their identifiers have in BiGG, VMH, KEGG or MetaCyc, so a group may be only a fragment of its pathway.

- AMP + Inorganic triphosphate <-> ADP + Diphosphate in the cytosol. Adenylate kinase (Inorganic triphosphate) (EC 2.7.4.3), encoded by WP_003464668.1.
- CMP + H+ + H2O -> Ammonium + UMP in the cytosol. CMP deaminase (EC 3.5.4.12), encoded by WP_003466609.1.
- ATP + Ammonium + UTP -> ADP + CTP + 2 H+ + Phosphate in the cytosol. CTP synthase  NH3 (EC 6.3.4.2), encoded by WP_003473388.1.

Genes: WP_003464668.1, WP_003466609.1, WP_003473388.1